Organism: Solanum tuberosum
Source: MapMan bin assignment (Mercator4 v7, UniTato)

Genes assigned to this bin (6):
Soltu.DM.01G025250, Soltu.DM.03G034580, Soltu.DM.08G015450, Soltu.DM.06G023600, Soltu.DM.06G026640, Soltu.DM.01G018340

MapMan bin: Solute transport > carrier-mediated transport > APC-type transporter superfamily > borate transporter *(BOR)
Identifier: 24.2.3.6
Parent bin: Solute transport > carrier-mediated transport > APC-type transporter superfamily
